# Glycine, serine and threonine metabolism - Streptococcus dentalis
KEGG pathway sden00260
Organism: Streptococcus dentalis (Prokaryotes > Bacteria > Bacilli > Streptococcus)
The steps and any description are KEGG's general ones. This genome's genes are matched to them by orthology.
Class: Metabolism > Amino acid metabolism

Serine is derived from 3-phospho-D-glycerate, an intermediate of glycolysis, and glycine is derived from serine. Threonine is an essential amino acid, which animals cannot synthesize. In bacteria and plants, threonine is derived from aspartate.

## Threonine biosynthesis, aspartate => homoserine => threonine (module M00018, complete in this genome)
Step 1: L-Aspartate => 4-Phospho-L-aspartate. ATP + L-Aspartate <=> ADP + 4-Phospho-L-aspartate (R00480, EC 2.7.2.4). Catalysed by aspartate kinase: SM121_09710.
Step 2: 4-Phospho-L-aspartate => L-Aspartate 4-semialdehyde. L-Aspartate 4-semialdehyde + Orthophosphate + NADP+ <=> 4-Phospho-L-aspartate + NADPH + H+ (R02291, EC 1.2.1.11). Catalysed by aspartate-semialdehyde dehydrogenase: SM121_06685.
Step 3: L-Aspartate 4-semialdehyde <=> L-Homoserine. L-Homoserine + NAD+ <=> L-Aspartate 4-semialdehyde + NADH + H+ (R01773, EC 1.1.1.3). Catalysed by homoserine dehydrogenase: SM121_05905. Alternatively: L-Homoserine + NADP+ <=> L-Aspartate 4-semialdehyde + NADPH + H+ (R01775, EC 1.1.1.3). Catalysed by homoserine dehydrogenase: SM121_05905.
Step 4: L-Homoserine => O-Phospho-L-homoserine. ATP + L-Homoserine <=> ADP + O-Phospho-L-homoserine (R01771, EC 2.7.1.39). Catalysed by homoserine kinase: thrB (SM121_05910).
Step 5: O-Phospho-L-homoserine => L-Threonine. O-Phospho-L-homoserine + H2O <=> L-Threonine + Orthophosphate (R01466, EC 4.2.3.1). Catalysed by threonine synthase: thrC (SM121_01585).

## Further reactions
  Glycine <=> L-Serine. 5,10-Methylenetetrahydrofolate + Glycine + H2O <=> Tetrahydrofolate + L-Serine (R00945, EC 2.1.2.1). Catalysed by glycine hydroxymethyltransferase: glyA (SM121_06905).
  L-Serine => Pyruvate. L-Serine <=> Pyruvate + Ammonia (R00220, EC 4.3.1.17, 4.3.1.19). Catalysed by L-serine dehydratase: sdaAA (SM121_02335), sdaAB (SM121_02340); threonine dehydratase: ilvA (SM121_00120).
  O-Phospho-L-serine => L-Serine. O-Phospho-L-serine + H2O <=> L-Serine + Orthophosphate (R00582, EC 3.1.3.3). Catalysed by phosphoserine phosphatase: serB (SM121_05325).
  Dihydrolipoylprotein => Lipoylprotein. Dihydrolipoylprotein + NAD+ <=> Lipoylprotein + NADH + H+ (R03815, EC 1.8.1.4). Catalysed by dihydrolipoyl dehydrogenase: lpdA (SM121_06780).
  L-Allothreonine => L-2-Amino-3-oxobutanoic acid. L-Allothreonine + NADP+ <=> L-2-Amino-3-oxobutanoic acid + NADPH + H+ (R10851, EC 1.1.1.381). Catalysed by 3-hydroxy acid dehydrogenase / malonic semialdehyde reductase: SM121_04090.
  L-Threonine => 2-Oxobutanoate. L-Threonine <=> 2-Oxobutanoate + Ammonia (R00996, EC 4.3.1.19). Catalysed by threonine dehydratase: ilvA.
  L-Serine => L-Tryptophan. L-Serine + Indoleglycerol phosphate <=> L-Tryptophan + D-Glyceraldehyde 3-phosphate + H2O (R02722, EC 4.2.1.20). Catalysed by tryptophan synthase alpha chain: trpA (SM121_01530); tryptophan synthase beta chain: trpB (SM121_01535), trpB (SM121_08985).
  D-Glycerate => 2-Phospho-D-glycerate. D-Glycerate + ATP <=> 2-Phospho-D-glycerate + ADP (R08572, EC 2.7.1.165). Catalysed by glycerate 2-kinase: SM121_05330.
  2-Phospho-D-glycerate <=> 3-Phospho-D-glycerate (R01518, EC 5.4.2.11). Catalysed by 2,3-bisphosphoglycerate-dependent phosphoglycerate mutase: SM121_08800.

## Modules complete in this genome
  Threonine biosynthesis, aspartate => homoserine => threonine (M00018)
